Glycine biosynthesis in Spongiibacter nanhainus

Class: Amino-acid biosynthesis. Proteins placed by automatic annotation (unreviewed entries).

Sub-pathway: glycine from L-serine
Step 1 of 1: glycine hydroxymethyltransferase (EC 2.1.2.1). Genes: glyA (I6N98_01660, A0A7T4R1A7)
  (6R)-5,10-methylene-5,6,7,8-tetrahydrofolate + glycine + H2O = (6S)-5,6,7,8-tetrahydrofolate + L-serine [RHEA:15481]
